MapMan bin: Coenzyme metabolism > iron-sulfur cluster assembly machinery > mitochondrial ISC system > assembly phase > assembly factor (ISD11)
Species: Setaria italica
Database: MapMan bin assignment (PLAZA 5.0)
Identifier: 7.11.2.1.4
Parent bin: Coenzyme metabolism > iron-sulfur cluster assembly machinery > mitochondrial ISC system > assembly phase

Genes assigned to this bin (2):
- Seita.2G153900
- Seita.9G464300
